Amino acid metabolism > biosynthesis > aspartate family > asparagine > omega-amidase
Oryza brachyantha, MapMan bin assignment (PLAZA 5.0)

Identifier: 4.1.2.1.4
Parent bin: Amino acid metabolism > biosynthesis > aspartate family > asparagine

Genes assigned to this bin (2):
- OB03G15690
- OB06G16130
